Organism: Mucilaginibacter psychrotolerans. Proteins placed by automatic annotation (unreviewed entries).

Sub-pathway: phosphatidylethanolamine from CDP-diacylglycerol
Step 2 of 2: phosphatidylserine decarboxylase (EC 4.1.1.65). Genes: psd (E2R66_02675, A0A4Y8SN97)
  a 1,2-diacyl-sn-glycero-3-phospho-L-serine + H(+) = a 1,2-diacyl-sn-glycero-3-phosphoethanolamine + CO2 [RHEA:20828]

Pathway: phosphatidylethanolamine biosynthesis (phospholipid metabolism) in Mucilaginibacter psychrotolerans.
